AMP biosynthesis via salvage pathway in Cronobacter sakazakii ATCC BAA-894

Class: Purine metabolism. Proteins placed by automatic annotation (unreviewed entries).

Sub-pathway: AMP from ADP
Step 1 of 1: adenylate kinase (EC 2.7.4.3). Genes: adk (ESA_02792, A7MNN2)
  AMP + ATP = 2 ADP [RHEA:12973]
